Hexose metabolism in Sphingobium indicum BiD32

Class: Carbohydrate metabolism. Proteins placed by automatic annotation (unreviewed entries).

Member: aldose 1-epimerase (EC 5.1.3.3). Genes: EBBID32_9780 (N1MHF1)
  alpha-D-glucose = beta-D-glucose [RHEA:10264]
